Urea degradation in Ustilaginoidea virens

Class: Nitrogen metabolism. Proteins placed by automatic annotation (unreviewed entries).

Sub-pathway: CO(2) and NH(3) from urea (urease route)
Step 1 of 1: urease (EC 3.5.1.5). Genes: UV8b_04204 (A0A8E5HR55)
  urea + 2 H2O + H(+) = hydrogencarbonate + 2 NH4(+) [RHEA:20557]
